MapMan bin: Protein homeostasis > ubiquitin-proteasome system > membrane-associated protein degradation > ER-associated protein degradation (ERAD) > substrate processing > deglycosylating peptide:N-glycanase (PNG1)
Species: Manihot esculenta
Database: MapMan bin assignment (MapMan store resource 540)
Identifier: 19.2.4.2.3.4
Parent bin: Protein homeostasis > ubiquitin-proteasome system > membrane-associated protein degradation > ER-associated protein degradation (ERAD) > substrate processing

Genes assigned to this bin (1):
- LOC110621190 (peptide-N(4)-(N-acetyl-beta-glucosaminyl)asparagine amidase)
